L-lysine degradation via saccharopine pathway in Lentibacter algarum

Class: Amino-acid degradation. Proteins placed by automatic annotation (unreviewed entries).

Sub-pathway: glutaryl-CoA from L-lysine
Step 6 of 6: dihydrolipoyllysine-residue succinyltransferase (EC 2.3.1.61). Genes: SAMN05444486_101622 (A0A1H3HS01)
  N(6)-[(R)-dihydrolipoyl]-L-lysyl-[protein] + succinyl-CoA = N(6)-[(R)-S(8)-succinyldihydrolipoyl]-L-lysyl-[protein] + CoA [RHEA:15213]
